Clusters of the STRING functional association network
Organism: Xanthomonas translucens pv. undulosa
Each line gives the genes, then the name.

trxA, msrA, trxA-2, gorA, AKK67628.1, AKK67629.1, trxB, msrB, AKK69165.1, AKK69166.1, AKK69167.1 -> Mixed, incl. Thioredoxin, conserved site, and FAD/NAD(P)-binding domain
AKK66440.1, AKK66441.1, AKK66442.1, AKK66443.1, AKK66444.1, glgE, treS, glgB, AKK66495.1, AKK66496.1, AKK66497.1, malQ, AKK66499.1, glgB-2, glgA, AKK66752.1, AKK67691.1, glgX, AKK68556.1, AKK68557.1, AKK68574.1, AKK68575.1, AKK68576.1, otsB, AKK68578.1, AKK68579.1, mscL, AKK68624.1, AKK68778.1, AKK68779.1, AKK68780.1, AKK68781.1, treA, AKK69263.1, AKK69373.1, AKK69437.1 -> Mixed, incl. Starch and sucrose metabolism, and Periplasmic binding protein-like domain
AKK66440.1, AKK66441.1, AKK66442.1, AKK66443.1, AKK66444.1, glgE, treS, glgB, AKK66495.1, AKK66496.1, AKK66497.1, malQ, AKK66499.1, glgB-2, glgA, glgX, AKK68624.1, AKK68778.1, AKK68779.1, AKK68780.1, AKK68781.1, AKK69263.1 -> Mixed, incl. Alpha amylase, catalytic domain, and Periplasmic binding protein-like domain
glgE, treS, glgB, AKK66495.1, AKK66496.1, AKK66497.1, malQ, AKK66499.1, glgB-2, glgA, glgX, AKK68624.1, AKK68778.1, AKK68779.1, AKK68780.1, AKK68781.1, AKK69263.1 -> Mixed, incl. Alpha amylase, catalytic domain, and Glycosyl hydrolase, family 13, catalytic domain
glgE, treS, glgB, AKK66495.1, AKK66496.1, AKK66497.1, malQ, AKK66499.1, glgB-2, glgA, glgX, AKK69263.1 -> Alpha amylase, catalytic domain, and Glycosyl hydrolase, family 13, catalytic domain
glgE, treS, glgB, AKK66495.1, malQ, glgB-2, glgA -> Glycogen metabolic process, and Glycosyl hydrolase, family 13, catalytic domain
trxA, trxA-2, gorA, AKK67628.1, AKK67629.1, trxB -> Thioredoxin, and FAD/NAD(P)-binding domain
AKK68624.1, AKK68778.1, AKK68779.1, AKK68780.1, AKK68781.1 -> MFS/sugar transport protein, and Periplasmic binding protein-like domain
AKK66440.1, AKK66441.1, AKK66442.1, AKK66443.1, AKK66444.1 -> Mixed, incl. Glycosyl hydrolase family 92, and Fucose transmembrane transport
AKK66752.1, AKK67691.1, AKK68556.1, AKK68557.1, AKK68574.1, AKK68575.1, AKK68576.1, otsB, AKK68578.1, AKK68579.1, mscL, treA, AKK69373.1, AKK69437.1 -> Mixed, incl. Trehalose metabolic process, and TrkA-N domain
otsB, AKK68578.1, AKK68579.1, AKK69373.1, AKK69437.1 -> Trehalose biosynthetic process, and Glycosyl hydrolases family 15
AKK66752.1, AKK67691.1, AKK68557.1, mscL, treA -> TrkA-N domain, and Ion channel
AKK66187.1, AKK66335.1, AKK66704.1, AKK66705.1, AKK66706.1, AKK66709.1, AKK66816.1, AKK67599.1, AKK67600.1, AKK67601.1, AKK67602.1, AKK67603.1, AKK67604.1, AKK67605.1, ugpC, AKK68296.1, AKK68816.1, AKK68817.1, AKK68818.1, AKK68819.1, AKK68820.1, AKK68821.1, AKK68822.1, AKK68921.1, AKK68959.1, AKK69152.1, glpK, AKK69285.1, AKK69286.1, AKK69287.1, AKK69457.1, AKK69458.1 -> Mixed, incl. Glycerophosphoryl diester phosphodiesterase family, and Periplasmic binding protein-like domain
AKK66187.1, AKK67599.1, AKK67600.1, AKK67601.1, AKK67602.1, AKK67603.1, AKK67604.1, AKK67605.1, ugpC, AKK68816.1, AKK68817.1, AKK68818.1, AKK68819.1, AKK68820.1, AKK68821.1, AKK68822.1, AKK68921.1, AKK69457.1, AKK69458.1 -> Mixed, incl. Periplasmic binding protein-like domain, and The UbiC transcription regulator-associated (UTRA) domain is a conserved ligand-binding domain that has a similar fold to PUBMED:12757941. It is believed to modulate activity of bacterial transcription factors in response to binding small molecules.
AKK67599.1, AKK67600.1, AKK67601.1, AKK67602.1, AKK67603.1, AKK67604.1, AKK67605.1, ugpC, AKK69457.1, AKK69458.1 -> Mixed, incl. Periplasmic binding protein-like domain, and Carbohydrate-binding-like fold
AKK67602.1, AKK67603.1, AKK67604.1, AKK67605.1, ugpC -> Mixed, incl. Organophosphate ester transmembrane transporter activity, and F5/8 type C domain
AKK68816.1, AKK68817.1, AKK68818.1, AKK68819.1, AKK68820.1 -> Mixed, incl. SIS domain, and Bacterial glucose/galactose transporter
AKK66706.1, AKK66816.1, AKK69152.1, glpK, AKK69285.1, AKK69286.1, AKK69287.1 -> Glycerophosphoryl diester phosphodiesterase family, and Alditol phosphate metabolic process
msrA, msrB, AKK69165.1, AKK69166.1, AKK69167.1 -> Oxidoreductase activity, acting on a sulfur group of donors, disulfide as acceptor, and Thioredoxin, conserved site
speE, speA, AKK67044.1, AKK67391.1, mtnC, mtnD, mtnB, AKK67395.1, AKK67396.1, AKK67397.1, AKK67398.1, AKK67666.1, AKK67667.1, mtnA, AKK68065.1, speD -> Polyamine biosynthetic process, and Amino acid salvage
AKK67044.1, AKK67391.1, mtnC, mtnD, mtnB, AKK67395.1, AKK67396.1, AKK67397.1, AKK67398.1, mtnA -> Amino acid salvage, and Amino acid permease
AKK67391.1, mtnC, mtnD, mtnB, AKK67395.1 -> S-adenosylmethionine cycle, and Amino acid/polyamine transporter I
speE, speA, AKK67666.1, AKK67667.1, AKK68065.1, speD -> Polyamine biosynthetic process
rmuC, AKK66146.1, AKK66147.1, trmL, AKK66181.1, AKK66289.1, rlmM, AKK66617.1, AKK66618.1, AKK66619.1, AKK66620.1, AKK66623.1, AKK66941.1, bpt, AKK66943.1, AKK67078.1, AKK67079.1, AKK67080.1, AKK67081.1, AKK67082.1, AKK67083.1, AKK67084.1, AKK67085.1, AKK67087.1, AKK67088.1, AKK67089.1, AKK67091.1, AKK67092.1, AKK67177.1, AKK67178.1, AKK67179.1, AKK67180.1, AKK67452.1, AKK67453.1, AKK67454.1, AKK67806.1, aat, AKK67977.1, AKK67978.1, AKK67980.1, AKK68599.1, AKK68600.1, AKK69048.1, AKK69049.1, metN, AKK69051.1, AKK69052.1, AKK69053.1, AKK69112.1, AKK69113.1, AKK69114.1, AKK69115.1, aroQ, AKK69288.1, AKK69360.1 -> Mostly uncharacterized, incl. Amino acid transport, and Dehydroquinase, class II superfamily
rmuC, trmL, AKK66181.1, rlmM, AKK66617.1, AKK66618.1, AKK66619.1, AKK66620.1, AKK66623.1, AKK67078.1, AKK67079.1, AKK67080.1, AKK67081.1, AKK67082.1, AKK67083.1, AKK67084.1, AKK67085.1, AKK67087.1, AKK67088.1, AKK67089.1, AKK67091.1, AKK67092.1, AKK67177.1, AKK67178.1, AKK67179.1, AKK67180.1, AKK67452.1, AKK67453.1, AKK67454.1, AKK67977.1, AKK67978.1, AKK67980.1, AKK68599.1, AKK68600.1, AKK69048.1, AKK69049.1, metN, AKK69051.1, AKK69052.1, AKK69053.1, AKK69288.1, AKK69360.1 -> Mixed, incl. Amino acid transport, and RNA modification
rmuC, AKK67078.1, AKK67079.1, AKK67080.1, AKK67081.1, AKK67082.1, AKK67083.1, AKK67084.1, AKK67085.1, AKK67087.1, AKK67088.1, AKK67089.1, AKK67091.1, AKK67092.1, AKK67177.1, AKK67178.1, AKK67179.1, AKK67180.1, AKK67452.1, AKK67453.1, AKK67454.1, AKK67977.1, AKK67978.1, AKK67980.1, AKK68599.1, AKK68600.1, AKK69288.1, AKK69360.1 -> Mostly uncharacterized, incl. NlpC/P60 family, and Protein refolding
rmuC, AKK67084.1, AKK67085.1, AKK67087.1, AKK67088.1, AKK67089.1, AKK67091.1, AKK67092.1, AKK67452.1, AKK67453.1, AKK67454.1, AKK67977.1, AKK67978.1, AKK67980.1, AKK68599.1, AKK68600.1, AKK69288.1 -> Mostly uncharacterized, incl. Fic/DOC family, and HI0933-like protein
rmuC, AKK67452.1, AKK67453.1, AKK67454.1, AKK67977.1, AKK67978.1, AKK67980.1, AKK69288.1 -> Mixed, incl. HI0933-like protein, and Pyridine nucleotide-disulphide oxidoreductase
AKK67084.1, AKK67085.1, AKK67087.1, AKK67088.1, AKK67089.1 -> Mixed, incl. Mechanosensitive ion channel MscS, and Putative zinc- or iron-chelating domain
AKK67078.1, AKK67079.1, AKK67080.1, AKK67081.1, AKK67082.1, AKK67083.1, AKK67177.1, AKK67178.1, AKK67179.1, AKK67180.1, AKK69360.1 -> Mixed, incl. NlpC/P60 family, and Viral nucleoprotein
AKK67083.1, AKK67177.1, AKK67178.1, AKK67179.1, AKK67180.1, AKK69360.1 -> Mixed, incl. NlpC/P60 family, and CobW/HypB/UreG, nucleotide-binding domain
AKK67078.1, AKK67079.1, AKK67080.1, AKK67081.1, AKK67082.1 -> Mixed, incl. Viral nucleoprotein, and RNA-binding S4 domain
trmL, AKK66181.1, rlmM, AKK66617.1, AKK66618.1, AKK66619.1, AKK66620.1, AKK66623.1, AKK69048.1, AKK69049.1, metN, AKK69051.1, AKK69052.1, AKK69053.1 -> Mixed, incl. Amino acid transport, and FtsJ-like methyltransferase
rlmM, AKK66617.1, AKK66618.1, AKK66619.1, AKK66620.1 -> Mixed, incl. FtsJ-like methyltransferase, and Cytidine and deoxycytidylate deaminase domain
hflK, AKK66826.1, hflX, hfq, miaA, hflB -> Mixed, incl. Band 7 domain, and LSM domain superfamily
AKK69048.1, AKK69049.1, metN, AKK69051.1, AKK69052.1, AKK69053.1 -> Methionine transmembrane transporter activity, and Amino acid transport
AKK66146.1, AKK66147.1, AKK66289.1, AKK66941.1, bpt, AKK66943.1, AKK67806.1, aat, AKK69112.1, AKK69113.1, AKK69114.1, AKK69115.1, aroQ -> Mixed, incl. Dehydroquinase, class II superfamily, and Leucyltransferase activity
AKK66941.1, bpt, AKK66943.1, AKK67806.1, aat -> Leucyltransferase activity, and Acetyltransferase (GNAT) domain
AKK69112.1, AKK69113.1, AKK69114.1, AKK69115.1, aroQ -> Dehydroquinase, class II superfamily, and Amino acid permease
AKK66316.1, AKK66317.1, AKK66318.1, AKK66319.1, AKK66320.1, AKK66554.1, AKK66636.1, AKK66797.1, AKK66798.1, AKK66799.1, AKK67026.1, AKK67027.1, AKK67220.1, AKK67221.1, AKK67223.1, AKK67228.1, AKK67480.1, AKK67481.1, AKK67482.1, AKK67483.1, AKK67484.1, AKK67503.1, AKK67652.1, AKK67734.1, AKK67921.1, AKK68004.1, AKK68215.1, AKK68216.1, AKK68217.1, AKK68261.1, AKK68285.1, AKK68286.1, soxR, AKK68647.1, AKK68653.1, AKK68901.1, AKK68902.1, AKK68903.1, AKK69084.1, AKK69123.1, AKK69124.1, AKK69189.1, AKK69344.1, AKK69345.1, AKK69346.1 -> Mixed, incl. Bacterial regulatory helix-turn-helix protein, lysR family, and Helix_turn_helix, arabinose operon control protein
